Purine catabolism in Actinomyces gerencseriae DSM 6844
Subsystem of AGORA2 Actinomyces gerencseriae DSM 6844, a genome-scale metabolic model of Actinomyces gerencseriae DSM 6844, version 2.01. It holds 11 reactions and 10 genes.

reaction | equation | compartment | EC | gene rule | PMID
5aizc decarboxylase | 5-amino-1-(5-phospho-D-ribosyl)imidazole-4-carboxylate + H+ => 5-amino-1-(5-phospho-D-ribosyl)imidazole + CO2 | cytosol | 4.1.1.21 | (G448_RS0110710 and G448_RS0110705) or G448_RS0110710 or G448_RS0110705 | -
Adenosine Deaminase | Adenosine + H2O + H+ => Inosine + Ammonium | cytosol | 3.5.4.4 | G448_RS0102655 | -
Purine-Nucleoside Phosphorylase (Inosine) | Inosine + phosphate <=> Hypoxanthine + alpha-D-Ribose 1-phosphate | cytosol | 2.4.2.1, 2.4.2.15 | G448_RS0103885 or G448_RS0114410 | -
Purine-Nucleoside Phosphorylase (Deoxyinosine) | Deoxyinosine + phosphate <=> 2-Deoxy-D-ribose 1-phosphate + Hypoxanthine | cytosol | 2.4.2.1, 2.4.2.4 | G448_RS0114410 or G448_RS0103885 | -
Purine-Nucleoside Phosphorylase (Deoxyadenosine) | 2-deoxyadenosine + phosphate <=> 2-Deoxy-D-ribose 1-phosphate + Adenine | cytosol | 2.4.2.1 | G448_RS0103885 or G448_RS0114410 | -
Purine-Nucleoside Phosphorylase (Deoxyguanosine) | Deoxyguanosine + phosphate <=> 2-Deoxy-D-ribose 1-phosphate + Guanine | cytosol | 2.4.2.1, 2.4.2.4 | G448_RS0114410 or G448_RS0103885 | -
Purine-Nucleoside Phosphorylase (Guanosine) | Guanosine + phosphate <=> Guanine + alpha-D-Ribose 1-phosphate | cytosol | 2.4.2.1, 2.4.2.15 | G448_RS0103885 or G448_RS0114410 | -
adenosine hydrolase | Adenosine + H2O => Adenine + D-ribose | cytosol | 3.2.2.8 | G448_RS0106590 or G448_RS0106580 | -
allantoinase | Allantoin + H2O => allantoate + H+ | cytosol | 3.5.2.5 | G448_RS0112150 | -
5-Nucleotidase (IMP) | H2O + IMP => Inosine + phosphate | cytosol | 3.1.3.5, 3.1.3.99 | G448_RS0113285 | -
Xanthine phosphoribosyltransferase, reversible | Diphosphate + Xanthosine 5-phosphate <=> 5-Phospho-alpha-D-ribose 1-diphosphate + Xanthine | cytosol | 2.4.2.22, 2.4.2.8 | G448_RS0107395 | -